Chondroitin sulfate biosynthesis in Xenopus tropicalis

Class: Glycan metabolism. Proteins placed by automatic annotation (unreviewed entries).

Member: protein xylosyltransferase (EC 2.4.2.26). Genes: xylt1 (B1H2U9), xylt2 (TEgg040o03.1-001, Q28DI0), xylt2 (Q6DIP6)
  L-seryl-[protein] + UDP-alpha-D-xylose = 3-O-(beta-D-xylosyl)-L-seryl-[protein] + UDP + H(+) [RHEA:50192]
Other members. Genes: xylt2 (A0A8J0PE08), xylt1 (A0A8J0QA25)
